HSPA1A: predicted functional interactions
Reactome functional interaction network. Organism: Homo sapiens.

- HSPA1A has a predicted functional interaction (classifier score) with ACTC1 (0.93), ACTL6A (0.93), AKT1 (0.89), ARHGAP1 (0.89), ARHGAP24 (0.89), ASNS (0.89), ATXN1 (0.91), ATXN3 (0.91), BAG1 (0.93), BAG3 (0.96), BAG4 (0.93), BAG5 (0.93), BECN1 (0.90), CAP1 (0.89), CCAR2 (0.88), CCT2 (0.93), CCT4 (0.93), CCT5 (0.93), CCT6A (0.93), CCT7 (0.93), CCT8 (0.93), CDC37 (0.89), CDC37L1 (0.89), CDC42 (0.89), CDK2 (0.89), CFL1 (0.89), CLPX (0.89), CNN2 (0.89), COPS5 (0.89), CORO1C (0.89), CUL3 (0.89), DAPP1 (0.89), DCUN1D1 (0.89), DDX3X (0.93), DHX9 (0.88), DNAJA1 (0.96), DNAJA2 (0.92), DNAJA4 (0.96), DNAJB1 (0.96), DNAJB4 (0.94), DNAJB6 (0.91), DNAJC3 (0.89), DSG1 (0.88), EEF1D (0.93), ENDOG (0.89), ENO1 (0.93), EPS15 (0.89), FANCD2 (0.91), FBP1 (0.89), FLNA (0.88), FLNB (0.88), FNBP1 (0.89), FNBP1L (0.89), FOXK1 (0.89), FOXP3 (0.92), G6PD (0.90), GAPDH (0.93), GATA4 (0.89), GDI1 (0.94), GDI2 (0.89), GMFB (0.89), GNAI1 (0.89), GNAI2 (0.89), GNAI3 (0.89), GNAO1 (0.89), GNB1 (0.89), GNB2 (0.89), GPI (0.89), GSK3B (0.91), H2AC4 (0.89), H3C15 (0.89), HCFC1 (0.88), HDAC1 (0.93), HDAC4 (0.89), HDAC5 (0.89), HIP1 (0.89), HIP1R (0.89), HIPK2 (0.89), HNRNPU (0.88), HSBP1 (0.90), HSF1 (0.91), HSP90AA1 (0.96), HSP90AB1 (0.97), HSPA1B (0.97), HSPA1L (0.97), HSPA2 (0.97), HSPA4 (0.94), HSPA5 (0.97), HSPA6 (0.98), HSPA8 (0.97), HSPA9 (0.94), HSPBP1 (0.89), HSPD1 (0.94), HSPE1 (0.90), HSPH1 (0.92), HYOU1 (0.92), IGBP1 (0.89), IKBKG (0.91), IPO8 (0.89), ITCH (0.89), KDM1A (0.93), M6PR (0.89), MACROH2A1 (0.89), MAGEA4 (0.89), MAGED1 (0.89), MAGED2 (0.93), MAP2K1 (0.89), MAP2K2 (0.89), MAP2K5 (0.89), MAP3K8 (0.89), MAPK1 (0.89), MAPK14 (0.91), MAPK7 (0.89), MAPT (0.92), MTA2 (0.88), MYH10 (0.89), MYH9 (0.95), NAA15 (0.89), NAE1 (0.89), NCOR1 (0.89), NCOR2 (0.89), NDN (0.89), NFX1 (0.89), NME1 (0.89), NONO (0.88), NPM1 (0.88), NR3C1 (0.92), OLA1 (0.89), OXSR1 (0.88), PAK1 (0.89), PAK2 (0.89), PARP1 (0.89), PDPK1 (0.89), PEX11B (0.89), PHB1 (0.89), PIAS1 (0.89), PIH1D1 (0.89), PIP5K1A (0.89), PLAA (0.89), POLR2A (0.89), PPP5C (0.89), PRDX2 (0.93), PRKAG1 (0.89), PRKCE (0.94), PRKCG (0.89), PRKCI (0.89), PRKCZ (0.89), PRMT1 (0.89), PSTPIP1 (0.89), PTPRF (0.89).
- HSPA1A has a predicted functional interaction (classifier score) with PYCR2 (0.89), RAD21 (0.89), RAD23A (0.89), RANBP1 (0.89), RANGAP1 (0.89), RAP2B (0.89), RAPGEF2 (0.89), RAPGEF6 (0.89), RASA1 (0.89), RASAL2 (0.89), RBX1 (0.89), RHOF (0.89), RPL10 (0.89), RPL23 (0.89), RPL5 (0.89), RPS3 (0.93), RPS3A (0.93), RPS6KA1 (0.89), RPS6KA3 (0.89), RPS6KB2 (0.89), RPS7 (0.89), RUVBL1 (0.93), RUVBL2 (0.93), SEC16A (0.93), SIN3A (0.89), SIN3B (0.89), SMAP1 (0.89), SMURF1 (0.89), SNW1 (0.89), SOD1 (0.91), STAM (0.89), STAM2 (0.89), STUB1 (0.91), SUPT5H (0.89), SUZ12 (0.89), TAB1 (0.89), TBL1XR1 (0.89), TMED1 (0.89), TNIP2 (0.89), TP53 (0.91), TRAF6 (0.91), TRIP10 (0.89), TXN (0.91), TXNDC5 (0.89), TXNIP (0.89), U2AF2 (0.89), UBE2K (0.89), UBE2N (0.89), USP19 (0.89), VCP (0.89), VIM (0.88), VPS28 (0.89), WDTC1 (0.91), WWP2 (0.89), YWHAE (0.95), YWHAG (0.88), YWHAZ (0.88), ZEB1 (0.88).